ZNF833P
Organism: Homo sapiens
Evidence: text mining, prediction, high-throughput screens or automatic expansion of pathway diagrams; not curated as such by hand
Identifier: Q6ZTB9
Protein name: Putative zinc finger protein 833

Text-mined or predicted regulation:
1. Transcription factors without a cited paper, each regulates transcription of ZNF833P: CEBPA, CTCF, ESR1, ETS1, FOS, FOXA1, TFAP2C [PAZAR, DoRothEA confidence D]

Intercellular roles and location: intracellular